AGORA2 Adlercreutzia muris DSM 29508: Aminosugar metabolism
Organism: Adlercreutzia muris DSM 29508
8 reactions and 6 genes.

1. Hexosaminidase, EC 3.2.1.52
   N,N-diacetylchitobiose + H2O <-> 2 N-acetyl-D-glucosamine  (cytosol)
   Genes: Adlercreutzia_muris_DSM_29508.RAST.CDS.1168

2. Glutamine-Fructose-6-Phosphate Transaminase, EC 2.6.1.16
   D-Fructose 6-phosphate + L-glutamine -> D-Glucosamine 6-phosphate + L-glutamate  (cytosol)
   Genes: Adlercreutzia_muris_DSM_29508.RAST.CDS.1328

3. UDP-N-Acetylglucosamine Diphosphorylase, EC 2.7.7.23
   N-Acetyl-D-glucosamine 1-phosphate + H+ + UTP -> Diphosphate + UDP-N-acetyl-alpha-D-glucosamine(2-)  (cytosol)
   Genes: Adlercreutzia_muris_DSM_29508.RAST.CDS.1545 and Adlercreutzia_muris_DSM_29508.RAST.CDS.1545

4. UDP-N-acetylglucosamine 2-epimerase, EC 5.1.3.14
   UDP-N-acetyl-alpha-D-glucosamine(2-) <-> UDP-N-acetyl-D-mannosamine  (cytosol)

5. beta-1,4-N-acetylmannosaminyltransferase, EC 2.4.1.187
   UDP-N-acetyl-D-mannosamine + Undecaprenyl diphospho N-acetyl-glucosamine <-> N-Acetyl-beta-D-mannosaminyl-1,4-N-acetyl-D- glucosaminyldiphosphoundecaprenol + H+ + UDP  (cytosol)

6. UDP-N-Acetylglucosamine 4-Epimerase, EC 5.1.3.7
   UDP-N-acetyl-alpha-D-glucosamine(2-) <-> UDP-N-acetyl-D-galactosamine(2-)  (cytosol)
   Genes: Adlercreutzia_muris_DSM_29508.RAST.CDS.43

7. UDP-N-acetylglucosamine 1-carboxyvinyltransferase (EC 2.5.1.7)
   Phosphoenolpyruvate + UDP-N-acetyl-alpha-D-glucosamine(2-) <-> phosphate + UDP-N-acetyl-3-O-(1-carboxyvinyl)-D-glucosamine  (cytosol)
   Genes: Adlercreutzia_muris_DSM_29508.RAST.CDS.1451

8. UDPgalactopyranose mutase, EC 5.4.99.9
   UDP-D-galactose(2-) -> UDP-D-galacto-1,4-furanose  (cytosol)
   Genes: Adlercreutzia_muris_DSM_29508.RAST.CDS.2238

Genes: Adlercreutzia_muris_DSM_29508.RAST.CDS.1168, Adlercreutzia_muris_DSM_29508.RAST.CDS.1328, Adlercreutzia_muris_DSM_29508.RAST.CDS.43, Adlercreutzia_muris_DSM_29508.RAST.CDS.1451, Adlercreutzia_muris_DSM_29508.RAST.CDS.1545, Adlercreutzia_muris_DSM_29508.RAST.CDS.2238